Organism: Mus musculus (translated from human by orthology)
Evidence: text mining, prediction, high-throughput screens or automatic expansion of pathway diagrams; not curated as such by hand

Text-mined or predicted regulation:
Transcription factors without a cited paper, each regulates transcription of [this gene product]: Ctcf, E2f4, Egr1, Fos, Foxa1, Gata2, Gata3, Hnf4a, Prdm14, Stat1, Znf263 [PAZAR, DoRothEA confidence D]; Pcgf2 [ReMap, DoRothEA confidence D]

Target: Npbwr1
Identifier: P49681
Protein name: Neuropeptides B/W receptor type 1